Chromatin organisation > post-translational histone modification > histone lysine methylation > class-I histone methyltransferase activities > PRC2 histone methylation complex > VRN/FIS/EMF core subcomplexes > component FIE
Gossypium hirsutum, MapMan bin assignment (PLAZA 5.0)

Identifier: 12.3.3.2.1.1.2
Parent bin: Chromatin organisation > post-translational histone modification > histone lysine methylation > class-I histone methyltransferase activities > PRC2 histone methylation complex > VRN/FIS/EMF core subcomplexes

Genes assigned to this bin (2):
- Gohir.A13G141400
- Gohir.D13G146100
